Clusters of the STRING functional association network
Organism: Escherichia coli CFT073
Each line gives the genes, then the name.

ycgK, yoaF, yfgH, c3630, yqhH, yiiS, yiiT -> Mixed, incl. Lipoprotein leucine-zipper, and Sialate O-acetylesterase domain
yhfS, yhfT, yhfU, yhfV, yhfW, yhfX -> Mixed, incl. Phosphotriesterase, and Phosphopentomutase
yaeF, c0381, prfH, c1833, ynbA, ynbB, ynbC, ynbD, c1838, nlpC, c2643, yehL, yehM, yehP, yehQ, yfaP, yfaQ, c2770, yfaT, yfaA, yfbK, c2814, yfbL, yfbM, rtcA, rtcB, rtcR, yiiX -> Mixed, incl. Ligase activity, forming phosphoric ester bonds, and Papain-like cysteine peptidase superfamily
yaeF, c1833, ynbA, ynbB, ynbC, ynbD, c1838, nlpC, yfaP, yfaQ, c2770, yfaT, yfaA, yiiX -> Mixed, incl. Permuted papain-like amidase enzyme, YaeF/YiiX, C92 family, and Macroglobulin domain
ynbA, ynbB, ynbC, ynbD, c1838 -> Mixed, incl. Cytidylyltransferase family, and CDP-alcohol phosphatidyltransferase
yfaP, yfaQ, c2770, yfaT, yfaA -> Mixed, incl. Macroglobulin domain, and Beta-lactamase/transpeptidase-like
c0381, prfH, c2643, yehL, yehM, yehP, yehQ, rtcA, rtcB, rtcR -> Mixed, incl. Ligase activity, forming phosphoric ester bonds, and RF-1 domain
c0381, prfH, rtcA, rtcB, rtcR -> tRNA-splicing ligase RtcB, and RF-1 domain
c2643, yehL, yehM, yehP, yehQ -> Mixed, incl. Domain of unknown function DUF4132, and Uncharacterised protein family CoxE-like
yabO, rsuA, truA, ygbO, yjbC -> Pseudouridine synthase TruA/RsuA/RluB/E/F, N-terminal, and tRNA pseudouridine synthase activity
ygiB, ygiC, glgS, yqiJ, yqiK, yjfI, yjfJ, yjfK, yjfL, yjfM, yjfC -> Mixed, incl. Biofilm formation YgiB, and Glutathionylspermidine synthase, pre-ATP-grasp-like domain
yjfI, yjfJ, yjfK, yjfL, yjfM, yjfC -> Mixed, incl. PspA/IM30, and Biofilm formation YgiB
c0345, eaeH, ybaQ, c1862, yddM, c1910, hipA, hipB, fliT, yoeB, yefM, higB, pphB, higA, sohA, yhaV, c4836, c4837, c4838, c5295, c5296, c5297, c5476, c5477 -> Mixed, incl. Toxin-antitoxin system, and Cro/C1-type helix-turn-helix domain
c0345, eaeH, c1862, hipA, hipB, fliT, yoeB, yefM, higB, pphB, higA, sohA, yhaV -> Toxin-antitoxin system, and Bacterial toxin 25
c1862, yoeB, yefM, higB, higA, sohA, yhaV -> Toxin-antitoxin system
c0345, eaeH, hipA, hipB, fliT -> Mixed, incl. Bacterial toxin 25, and HipA N-terminal domain
ybaQ, yddM, c1910, c4836, c4837, c4838, c5295, c5296, c5297, c5476, c5477 -> Cro/C1-type helix-turn-helix domain, and Toxin HigB-2
ybaQ, yddM, c1910, c5295, c5296, c5297 -> Mixed, incl. Toxin-antitoxin system, antidote protein, HigA, and HipA N-terminal domain
c4836, c4837, c4838, c5476, c5477 -> Toxin HigB-2, and Alpha/beta hydrolase fold-3
sfhB, ftsJ, yhbY, yhbZ, yjgA -> Mixed, incl. Ribosomal RNA methyltransferase, FtsJ domain, and OBG-type guanine nucleotide-binding (G) domain
c0014, yaaH, yaaW, yaaI, c0018, c0059, c0060, psiF, fepE, yccT, c1292, c2206, c2207, yobB, yebB, flhE, wzzB, yegH, yehR, yfeK, yfhR, c3240, c3242, c3243, c3273, c3275, c3506, c3507, c3508, c3509, c3510, c3557, c3580, c3680, c3841, yhaM, yrbL, yhgE, c4222, c4353, yhjV, c4492, yijP, yjaI, hydH, hydG, yjdE, adiY, yjjA -> Mostly uncharacterized, incl. ABC transporter, CbiO/EcfA subunit, and Chain length determinant protein
c0014, yaaH, yaaW, yaaI, c0018, fepE, yccT, yobB, yebB, flhE, wzzB, yegH, yehR, yfeK, yfhR, c3506, c3507, c3508, c3509, c3510, yhaM, yrbL, yhgE, c4353, yhjV, yijP, yjdE, adiY -> Mostly uncharacterized, incl. ABC transporter, CbiO/EcfA subunit, and Chain length determinant protein
fepE, yccT, yobB, yebB, flhE, wzzB, yegH, yehR, yfeK, yfhR, c3506, c3507, c3508, c3509, c3510, yrbL, yhgE, yijP, yjdE, adiY -> Mixed, incl. ABC transporter, CbiO/EcfA subunit, and Chain length determinant protein
fepE, yccT, yobB, yebB, flhE, wzzB, yehR, yfeK, yrbL, yhgE -> Mixed, incl. Chain length determinant protein, and Permuted papain-like amidase enzyme, YaeF/YiiX, C92 family
fepE, yccT, yobB, yehR, yrbL -> Mixed, incl. Carbon-nitrogen hydrolase, and Chain length determinant protein
c3506, c3507, c3508, c3509, c3510 -> ABC transporter, CbiO/EcfA subunit, and ABC transporters
c0014, yaaH, yaaW, yaaI, c0018 -> Uncharacterized
c0059, c0060, psiF, c1292, c2206, c2207, c3240, c3242, c3243, c3557, c3580, c3680, c4222, c4492, yjaI, hydH, hydG, yjjA -> Mostly uncharacterized, incl. Domain of unknown function DUF4942, and Plasmid maintenance
c0059, c0060, c1292, c3240, c3242, c3243, c3557, c3580, c3680, c4222, c4492 -> Mixed, incl. Domain of unknown function DUF4942, and Plasmid maintenance
c0059, c0060, c3557, c3580, c4222, c4492 -> Mixed, incl. Plasmid maintenance, and DNA recombination-mediator protein A
c1292, c3240, c3242, c3243, c3680 -> Domain of unknown function DUF4942, and HD/PDEase domain
psiF, yjaI, hydH, hydG, yjjA -> Mixed, incl. Periplasmic sensor-like domain superfamily, and Sigma-54 interaction domain, ATP-binding site 1
pic, c0351, c1171, ydhT, ydhU, c2065, ydhW, ydhV, c2068, inaA, ygcQ, ygcR, ygcS, c3331, ygcW, yqcE, ygcE, c3618, sat, c3622, yghO, c3712, c3713, c3714, c3715, c3716, c3717, c3718, c3719, yghQ, yghR, yghS, yghT, yjiJ, yjiK, c5416, yjiL, yjiM, yjiN, yfcI, c5421 -> Mostly uncharacterized, incl. Peptidase family S6 domain, and Permease LptG/LptF-related
pic, c0351, c1171, ydhT, ydhU, c2065, ydhW, ydhV, c2068, inaA, ygcQ, ygcR, ygcS, c3331, ygcW, yqcE, ygcE, yghO, c3712, c3713, c3714, c3715, c3716, c3717, c3718, c3719, yghQ, yghR, yghS, yghT -> Mixed, incl. Permease LptG/LptF-related, and Electron transfer activity
yghO, c3712, c3713, c3714, c3715, c3716, c3717, c3718, c3719, yghQ, yghR, yghS, yghT -> Mixed, incl. Permease LptG/LptF-related, and Conserved hypothetical protein CHP01626, YtfJ
c3716, c3717, yghQ, yghR, yghS -> Permease LptG/LptF-related, and Polysaccharide biosynthesis protein
yghO, c3712, c3713, c3714, c3715 -> Mixed, incl. NmrA-like family, and Aminotransferase class-V
ydhT, ydhU, c2065, ydhW, ydhV, c2068, inaA, ygcQ, ygcR, ygcS, c3331, ygcW, yqcE, ygcE -> Mostly uncharacterized, incl. FAD linked oxidases, C-terminal domain, and Lipopolysaccharide kinase (Kdo/WaaP) family
ygcQ, ygcR, ygcS, c3331, ygcW -> Mixed, incl. FAD linked oxidases, C-terminal domain, and Electron transfer flavoprotein alpha subunit/FixB
ydhU, c2065, ydhW, ydhV, c2068 -> Mixed, incl. 4Fe-4S dicluster domain, and 4Fe-4S binding domain
